TCA cycle in Actinokineospora terrae DSM 44260
Subsystem of EMBL GEMs Actinokineospora terrae DSM 44260, a genome-scale metabolic model of Actinokineospora terrae DSM 44260. It holds 4 reactions and 8 genes.
The model file names no subsystems; reactions are grouped by the subsystem or pathway that their identifiers have in BiGG, VMH, KEGG or MetaCyc, so a group may be only a fragment of its pathway.

- 2-Oxoglutarate + CoA + H+ + Oxidized ferredoxin → CO2 + Succinyl-CoA + Reduced ferredoxin in the cytosol. 2-oxoglutarate synthase (rev) (EC 1.2.7.3), no gene assigned.
- ATP + Bicarbonate + Pyruvate → ADP + H+ + Oxaloacetate + Phosphate in the cytosol. Pyruvate carboxylase (EC 6.4.1.1), encoded by WP_092774806.1 or WP_092776617.1 or WP_092778172.1 or WP_092782369.1.
- NAD+ + Dihydrolipoamide → H+ + NADH + Lipoamide in the cytosol. Pyruvate dehydrogenase (dihydrolipoamide dehydrogenase) reversible (EC 1.8.1.4), encoded by WP_092776851.1 or WP_092779030.1 or (WP_092778363.1 and WP_092779711.1).
- 2-Oxoglutarate + H+ + Lipoamide ⇌ CO2 + S Succinyldihydrolipoamide in the cytosol. Oxoglutarate dehydrogenase (lipoamide) (EC 1.2.4.2), no gene assigned.